Biotin metabolism - Paenibacillus vortex
KEGG pathway pvo00780
Organism: Paenibacillus vortex (Prokaryotes > Bacteria > Bacilli > Paenibacillus)
Genes are placed on KEGG's reference pathway by orthology. The organism may not use every step.
Class: Metabolism > Metabolism of cofactors and vitamins

Pimeloyl-ACP biosynthesis, BioC-BioH pathway, malonyl-ACP => pimeloyl-ACP (module M00572, partly present)
1) Malonyl-[acyl-carrier protein] => Malonyl-[acp] methyl ester. Reaction R09543. No gene is listed for this step.
2) Malonyl-[acp] methyl ester => 3-Ketoglutaryl-[acp] methyl ester. Malonyl-[acp] methyl ester + Malonyl-[acyl-carrier protein] <=> 3-Ketoglutaryl-[acp] methyl ester + CO2 + Acyl-carrier protein (R10115, EC 2.3.1.179). Catalysed by 3-oxoacyl-[acyl-carrier-protein] synthase II: PVOR_22999.
3) 3-Ketoglutaryl-[acp] methyl ester => 3-Hydroxyglutaryl-[acp] methyl ester. 3-Ketoglutaryl-[acp] methyl ester + NADPH + H+ <=> 3-Hydroxyglutaryl-[acp] methyl ester + NADP+ (R10116, EC 1.1.1.100). Catalysed by 3-oxoacyl-[acyl-carrier protein] reductase: PVOR_16249, PVOR_18489, PVOR_22339, PVOR_23009, PVOR_26790, PVOR_29519.
4) 3-Hydroxyglutaryl-[acp] methyl ester => Enoylglutaryl-[acp] methyl ester. 3-Hydroxyglutaryl-[acp] methyl ester <=> Enoylglutaryl-[acp] methyl ester + H2O (R10117, EC 4.2.1.59). Catalysed by 3-hydroxyacyl-[acyl-carrier-protein] dehydratase: PVOR_31924.
5) Enoylglutaryl-[acp] methyl ester => Glutaryl-[acp] methyl ester. Reaction R10118. No gene is listed for this step.
6) Glutaryl-[acp] methyl ester => 3-Ketopimeloyl-[acp] methyl ester. Glutaryl-[acp] methyl ester + Malonyl-[acyl-carrier protein] <=> 3-Ketopimeloyl-[acp] methyl ester + CO2 + Acyl-carrier protein (R10119, EC 2.3.1.179). Catalysed by 3-oxoacyl-[acyl-carrier-protein] synthase II: PVOR_22999.
7) 3-Ketopimeloyl-[acp] methyl ester => 3-Hydroxypimeloyl-[acp] methyl ester. 3-Ketopimeloyl-[acp] methyl ester + NADPH + H+ <=> 3-Hydroxypimeloyl-[acp] methyl ester + NADP+ (R10120, EC 1.1.1.100). Catalysed by 3-oxoacyl-[acyl-carrier protein] reductase: PVOR_16249, PVOR_18489, PVOR_22339, PVOR_23009, PVOR_26790, PVOR_29519.
8) 3-Hydroxypimeloyl-[acp] methyl ester => Enoylpimeloyl-[acp] methyl ester. 3-Hydroxypimeloyl-[acp] methyl ester <=> Enoylpimeloyl-[acp] methyl ester + H2O (R10121, EC 4.2.1.59). Catalysed by 3-hydroxyacyl-[acyl-carrier-protein] dehydratase: PVOR_31924.
9) Enoylpimeloyl-[acp] methyl ester => Pimeloyl-[acyl-carrier protein] methyl ester. Reaction R10122. No gene is listed for this step.
10) Pimeloyl-[acyl-carrier protein] methyl ester => Pimeloyl-[acyl-carrier protein]. Reaction R09725. No gene is listed for this step.

Further reactions
- Dethiobiotin => Biotin. Dethiobiotin + Sulfur donor + 2 S-Adenosyl-L-methionine + 2 e- + 2 H+ <=> Biotin + 2 L-Methionine + 2 5'-Deoxyadenosine (R01078, EC 2.8.1.6). Catalysed by biotin synthase: PVOR_15044.
- Biotin => Biotinyl-5'-AMP. ATP + Biotin <=> Diphosphate + Biotinyl-5'-AMP (R01074, EC 6.3.4.15). Catalysed by BirA family transcriptional regulator, biotin operon repressor / biotin---[acetyl-CoA-carboxylase] ligase: PVOR_13714.
- Biotinyl-5'-AMP => Holo-[carboxylase]. Biotinyl-5'-AMP + Apo-[carboxylase] <=> AMP + Holo-[carboxylase] (R05145, EC 6.3.4.15). Catalysed by BirA family transcriptional regulator, biotin operon repressor / biotin---[acetyl-CoA-carboxylase] ligase: PVOR_13714.
